L-histidine biosynthesis in Haloferax sulfurifontis ATCC BAA-897

Class: Amino-acid biosynthesis. Proteins placed by automatic annotation (unreviewed entries).

Sub-pathway: L-histidine from 5-phospho-alpha-D-ribose 1-diphosphate
Step 1 of 9: ATP phosphoribosyltransferase (EC 2.4.2.17). Genes: hisG (C441_13755, M0I324)
  1-(5-phospho-beta-D-ribosyl)-ATP + diphosphate = 5-phospho-alpha-D-ribose 1-diphosphate + ATP [RHEA:18473]
Step 2 of 9: phosphoribosyl-ATP diphosphatase (EC 3.6.1.31). Genes: hisE (C441_09891, M0I8P9)
  1-(5-phospho-beta-D-ribosyl)-ATP + H2O = 1-(5-phospho-beta-D-ribosyl)-5'-AMP + diphosphate + H(+) [RHEA:22828]
Step 3 of 9: phosphoribosyl-AMP cyclohydrolase (EC 3.5.4.19). Genes: hisI (C441_08356, M0IEP9)
  1-(5-phospho-beta-D-ribosyl)-5'-AMP + H2O = 1-(5-phospho-beta-D-ribosyl)-5-[(5-phospho-beta-D-ribosylamino)methylideneamino]imidazole-4-carboxamide [RHEA:20049]
Step 4 of 9: 1-(5-phosphoribosyl)-5-[(5-phosphoribosylamino)methylideneamino]imidazole-4-carboxamide isomerase (EC 5.3.1.16). Genes: hisA (C441_08371, M0IC38)
  1-(5-phospho-beta-D-ribosyl)-5-[(5-phospho-beta-D-ribosylamino)methylideneamino]imidazole-4-carboxamide = 5-[(5-phospho-1-deoxy-D-ribulos-1-ylimino)methylamino]-1-(5-phospho-beta-D-ribosyl)imidazole-4-carboxamide [RHEA:15469]
Step 5 of 9: imidazole glycerol-phosphate synthase (EC 4.3.2.10). Genes: hisF (C441_00964, M0INU2)
  5-[(5-phospho-1-deoxy-D-ribulos-1-ylimino)methylamino]-1-(5-phospho-beta-D-ribosyl)imidazole-4-carboxamide + L-glutamine = D-erythro-1-(imidazol-4-yl)glycerol 3-phosphate + 5-amino-1-(5-phospho-beta-D-ribosyl)imidazole-4-carboxamide + L-glutamate + H(+) [RHEA:24793]
Step 5 of 9: imidazole glycerol-phosphate synthase (EC 4.3.2.10); glutaminase (EC 3.5.1.2). Genes: hisH (C441_09821, M0I8S1)
  5-[(5-phospho-1-deoxy-D-ribulos-1-ylimino)methylamino]-1-(5-phospho-beta-D-ribosyl)imidazole-4-carboxamide + L-glutamine = D-erythro-1-(imidazol-4-yl)glycerol 3-phosphate + 5-amino-1-(5-phospho-beta-D-ribosyl)imidazole-4-carboxamide + L-glutamate + H(+) [RHEA:24793]
  L-glutamine + H2O = L-glutamate + NH4(+) [RHEA:15889]
Step 6 of 9: imidazoleglycerol-phosphate dehydratase (EC 4.2.1.19). Genes: hisB (C441_08381, M0IEQ4)
  D-erythro-1-(imidazol-4-yl)glycerol 3-phosphate = 3-(imidazol-4-yl)-2-oxopropyl phosphate + H2O [RHEA:11040]
Step 7 of 9: histidinol-phosphate transaminase (EC 2.6.1.9). Genes: hisC (C441_02259, M0IPK9)
  L-histidinol phosphate + 2-oxoglutarate = 3-(imidazol-4-yl)-2-oxopropyl phosphate + L-glutamate [RHEA:23744]
Step 9 of 9: histidinol dehydrogenase (EC 1.1.1.23). Genes: hisD (C441_15340, M0HYT4), hisD (C441_11770, M0I4Y7)
  L-histidinol + 2 NAD(+) + H2O = L-histidine + 2 NADH + 3 H(+) [RHEA:20641]
